Complex: Predicted complex APOD-ARHGAP36-PIP-USP53
Organism: Homo sapiens
Complex Portal accession: CPX-11375

Components:
- APOD (Apolipoprotein D, UniProt P05090)
- PIP (Prolactin-inducible protein, UniProt P12273)
- ARHGAP36 (Rho GTPase-activating protein 36, UniProt Q6ZRI8)
- USP53 (Ubiquitin carboxyl-terminal hydrolase 53, UniProt Q70EK8)

hu.MAP: huMAP3_09930.1
Evidence: machine learning method evidence used in automatic assertion (ECO:0008004)